# Lipid metabolism > fatty acid biosynthesis > acetyl-CoA generation > plastidial pyruvate dehydrogenase complex > dihydrolipoamide dehydrogenase component E3

Organism: Schrenkiella parvula
Source: MapMan bin assignment (PLAZA 5.0)

Genes assigned to this bin (2):
- Sp3g15190
- Sp7g14660

Identifier: 5.1.2.2.3
Parent bin: Lipid metabolism > fatty acid biosynthesis > acetyl-CoA generation > plastidial pyruvate dehydrogenase complex
